A KEGG organism pathway
Organism: Micavibrio aeruginosavorus ARL-13 (Prokaryotes > Bacteria > Bdellovibrionota > Micavibrio)
Projected from a reference pathway through KEGG orthologs, so not all of it need apply to this organism.

[Genes]
  MICA_502: glycosyl transferase 4 family protein [K02851; EC 2.7.8.33, 2.7.8.35]

The pathway described above: O-Antigen repeat unit biosynthesis - Micavibrio aeruginosavorus ARL-13
KEGG pathway mai00542
Class: Metabolism > Glycan biosynthesis and metabolism
